A KEGG organism pathway
Organism: Marivivens sp. JLT3646 (Prokaryotes > Bacteria > Alphaproteobacteria > Marivivens)
Genes are placed on KEGG's reference pathway by orthology. The organism may not use every step.

Reaction sequence 1 (genes listed for only part of it)
Step 1: D-Erythrose 4-phosphate <=> 4-Phospho-D-erythronate. Reaction R01825. No gene is listed for this step.
Step 2: 4-Phospho-D-erythronate <=> 2-Oxo-3-hydroxy-4-phosphobutanoate. Reaction R04210. No gene is listed for this step.
Step 3: 2-Oxo-3-hydroxy-4-phosphobutanoate <=> O-Phospho-4-hydroxy-L-threonine. O-Phospho-4-hydroxy-L-threonine + 2-Oxoglutarate <=> 2-Oxo-3-hydroxy-4-phosphobutanoate + L-Glutamate (R05085, EC 2.6.1.52). Catalysed by phosphoserine aminotransferase: BSK21_13135.
Step 4: O-Phospho-4-hydroxy-L-threonine => 2-Amino-3-oxo-4-phosphonooxybutyrate. O-Phospho-4-hydroxy-L-threonine + NAD+ <=> 2-Amino-3-oxo-4-phosphonooxybutyrate + NADH + H+ (R05681, EC 1.1.1.262). Catalysed by 4-hydroxythreonine-4-phosphate dehydrogenase: BSK21_05145.
Step 5: 2-Amino-3-oxo-4-phosphonooxybutyrate => 3-Amino-2-oxopropyl phosphate. 2-Amino-3-oxo-4-phosphonooxybutyrate <=> 3-Amino-2-oxopropyl phosphate + CO2 (R07406, EC 1.1.1.262). Catalysed by 4-hydroxythreonine-4-phosphate dehydrogenase: BSK21_05145.
Step 6: 3-Amino-2-oxopropyl phosphate => Pyridoxine phosphate. 3-Amino-2-oxopropyl phosphate + 1-Deoxy-D-xylulose 5-phosphate <=> Pyridoxine phosphate + Orthophosphate + 2 H2O (R05838, EC 2.6.99.2). Catalysed by pyridoxine 5-phosphate synthase: BSK21_00960.
Step 7: Pyridoxine phosphate => Pyridoxal phosphate. Pyridoxine phosphate + Oxygen <=> Hydrogen peroxide + Pyridoxal phosphate (R00278, EC 1.4.3.5). Catalysed by pyridoxamine 5'-phosphate oxidase: BSK21_07420.

Further reactions
O-Phospho-4-hydroxy-L-threonine => 4-Hydroxy-L-threonine. O-Phospho-4-hydroxy-L-threonine + H2O <=> 4-Hydroxy-L-threonine + Orthophosphate (R05086, EC 4.2.3.1). Catalysed by threonine synthase: BSK21_11935.
Pyridoxine <=> Pyridoxal. Pyridoxine + Oxygen <=> Pyridoxal + Hydrogen peroxide (R01711, EC 1.4.3.5). Catalysed by pyridoxamine 5'-phosphate oxidase: BSK21_07420.
Pyridoxamine phosphate => Pyridoxal phosphate. Pyridoxamine phosphate + H2O + Oxygen <=> Pyridoxal phosphate + Ammonia + Hydrogen peroxide (R00277, EC 1.4.3.5). Catalysed by pyridoxamine 5'-phosphate oxidase: BSK21_07420.
Pyridoxamine <=> Pyridoxal. Pyridoxamine + H2O + Oxygen <=> Pyridoxal + Ammonia + Hydrogen peroxide (R01710, EC 1.4.3.5). Catalysed by pyridoxamine 5'-phosphate oxidase: BSK21_07420.

The pathway described above: Vitamin B6 metabolism - Marivivens sp. JLT3646
KEGG pathway don00750
Class: Metabolism > Metabolism of cofactors and vitamins
